O-Antigen nucleotide sugar biosynthesis - Pyrobaculum neutrophilum
KEGG pathway tne00541
Organism: Pyrobaculum neutrophilum (Prokaryotes > Archaea > Thermoproteota > Pyrobaculum)
Projected from a reference pathway through KEGG orthologs, so not all of it need apply to this organism.
Class: Metabolism > Glycan biosynthesis and metabolism

## dTDP-L-Rha biosynthesis, Glc-1P => dTDP-L-Rha (module M00793, complete in this genome)
(1) D-Glucose 1-phosphate => dTDP-glucose. dTTP + D-Glucose 1-phosphate <=> Diphosphate + dTDP-glucose (R02328, EC 2.7.7.24). Catalysed by glucose-1-phosphate thymidylyltransferase: Tneu_0479, Tneu_1694.
(2) dTDP-glucose => dTDP-4-oxo-6-deoxy-D-glucose. dTDP-glucose <=> dTDP-4-oxo-6-deoxy-D-glucose + H2O (R06513, EC 4.2.1.46). Catalysed by dTDP-glucose 4,6-dehydratase: Tneu_0478.
(3) dTDP-4-oxo-6-deoxy-D-glucose <=> dTDP-4-dehydro-beta-L-rhamnose (R06514, EC 5.1.3.13). Catalysed by dTDP-4-dehydrorhamnose 3,5-epimerase: Tneu_0476.
(4) dTDP-4-dehydro-beta-L-rhamnose => dTDP-L-rhamnose. dTDP-L-rhamnose + NADP+ <=> dTDP-4-dehydro-beta-L-rhamnose + NADPH + H+ (R02777, EC 1.1.1.133). Catalysed by dTDP-4-dehydrorhamnose reductase: Tneu_0477.

## Further reactions
  GDP-mannose => GDP-4-dehydro-6-deoxy-D-mannose. GDP-mannose <=> GDP-4-dehydro-6-deoxy-D-mannose + H2O (R00888, EC 4.2.1.47). Catalysed by GDPmannose 4,6-dehydratase: Tneu_0491.
  D-Mannose 1-phosphate <=> GDP-mannose. GTP + D-Mannose 1-phosphate <=> Diphosphate + GDP-mannose (R00885, EC 2.7.7.13). Catalysed by mannose-1-phosphate guanylyltransferase: Tneu_0072, Tneu_0890.

## Modules complete in this genome
  dTDP-L-Rha biosynthesis, Glc-1P => dTDP-L-Rha (M00793)
